MapMan bin: Protein homeostasis > ubiquitin-proteasome system > 26S proteasome > 20S core particle > alpha-type components > component alpha type-2
Species: Calamus simplicifolius
Database: MapMan bin assignment (PLAZA 5.0)
Identifier: 19.2.5.1.1.2
Parent bin: Protein homeostasis > ubiquitin-proteasome system > 26S proteasome > 20S core particle > alpha-type components

Genes assigned to this bin (1):
- CALSI_Maker00007389
